7-cyano-7-deazaguanine biosynthesis in Gloeocapsopsis dulcis AAB1 = 1H9

Class: Purine metabolism. Proteins placed by automatic annotation (unreviewed entries).

Member: 6-carboxytetrahydropterin synthase (EC 4.1.2.50). Genes: BWI75_13100 (A0A6N8FVU6)
  7,8-dihydroneopterin 3'-triphosphate + H2O = 6-carboxy-5,6,7,8-tetrahydropterin + triphosphate + acetaldehyde + 2 H(+) [RHEA:27966]
Member: 7-carboxy-7-deazaguanine synthase (EC 4.3.99.3). Genes: queE (BWI75_13190, A0A6N8FY56)
  6-carboxy-5,6,7,8-tetrahydropterin + H(+) = 7-carboxy-7-carbaguanine + NH4(+) [RHEA:27974]
Member: 7-cyano-7-deazaguanine synthase (EC 6.3.4.20). Genes: queC (BWI75_12105, A0A6N8FYR9)
  7-carboxy-7-carbaguanine + NH4(+) + 2 ATP = 7-cyano-7-carbaguanine + 2 AMP + 2 diphosphate + 2 H(+) [RHEA:27982]
